Organism: Lotus japonicus
Source: MapMan bin assignment (PLAZA 5.0)

Genes assigned to this bin (2):
- Lj1g0019049
- Lj1g0006758

MapMan bin: Nucleotide metabolism > purines > ribonucleotide (RN) anabolism > N-succinyl 5-aminoimidazole-4-carboxamide RN synthase
Identifier: 6.1.1.7
Parent bin: Nucleotide metabolism > purines > ribonucleotide (RN) anabolism
